Organism: Marchantia polymorpha
Source: MapMan bin assignment (PLAZA 5.0)

Genes assigned to this bin (1):
- Mapoly0002s0272

MapMan bin: Multi-process regulation > phosphatidylinositol and inositol phosphate system > biosynthesis > lyso-phosphatidylinositol acyltransferase (LPIAT)
Identifier: 27.5.1.2
Parent bin: Multi-process regulation > phosphatidylinositol and inositol phosphate system > biosynthesis
